Regulon: Bradi2g07677 targets
Species: Brachypodium distachyon
Database: PlantRegMap
Method: promoter motif matches that lie in conserved elements or pass the FunTFBS conservation filter

Targets with a functional binding site (FunTFBS) (15):
Bradi1g45116, Bradi1g49630, Bradi2g10890, Bradi2g18453, Bradi2g19660, Bradi2g23837, Bradi2g54240, Bradi3g09690, Bradi3g17753, Bradi3g29590, Bradi3g29600, Bradi3g46340, Bradi4g07075, Bradi4g21731, Bradi4g25047

Targets with a motif in a conserved element (38):
Bradi1g13460, Bradi1g24710, Bradi1g26680, Bradi1g44390, Bradi1g46237, Bradi1g55317, Bradi1g59810, Bradi1g69070, Bradi1g72990, Bradi1g76610, Bradi2g01200, Bradi2g32300, Bradi2g50270, Bradi2g53760, Bradi3g02940, Bradi3g09510, Bradi3g23040, Bradi3g29125, Bradi3g29540, Bradi3g34220, Bradi3g37010, Bradi3g38702, Bradi3g38890, Bradi3g39290, Bradi3g52447,
Bradi3g54840, Bradi3g57717, Bradi3g59830, Bradi4g05890, Bradi4g13215, Bradi4g31880, Bradi4g37030, Bradi5g04057, Bradi5g09360, Bradi5g15470, Bradi5g17850, Bradi5g20500, Bradi5g24060
